TCA cycle in Ruficoccus ZRK36

Genome GCF_019603315.1 (Verrucomicrobiota); 14 of 16 orthologous groups present.

- GltA, Citrate synthase (COG0372; EC 2.3.3.16): K0V07_RS10150 (WP_220621275.1, 442 aa)
- AcnA, Aconitase A (COG1048; EC 4.2.1.3): K0V07_RS02510 (WP_220622958.1, 918 aa)
- Icd, Isocitrate dehydrogenase (COG0538; EC 1.1.1.42): K0V07_RS11140 (WP_220621466.1, 410 aa)
- LeuB, Isocitrate dehydrogenase (COG0473; EC 1.1.1.42): K0V07_RS02700 (WP_220622995.1, 366 aa)
- SucA, 2-oxoglutarate dehydrogenase complex, dehydrogenase (E1) component (COG0567; EC 1.2.4.2): K0V07_RS14980 (WP_220622198.1, 913 aa)
- SucD, Succinyl-CoA synthetase, alpha subunit (COG0074; EC 6.2.1.5): K0V07_RS05480 (WP_220623531.1, 291 aa)
- SucC, Succinyl-CoA synthetase, beta subunit (COG0045; EC 6.2.1.5): K0V07_RS05485 (WP_220623532.1, 395 aa)
- SdhA, Succinate dehydrogenase, flavoprotein subunit (COG1053; EC 1.3.5.1): K0V07_RS10495 (WP_220621341.1, 649 aa)
- SdhB/FrdB, Succinate dehydrogenase, Fe-S protein subunit (COG0479; EC 1.3.5.1): K0V07_RS10500 (WP_220621342.1, 253 aa)
- TtdA, Fumarate hydratase class I, N-terminal domain (COG1951; EC 4.2.1.2): K0V07_RS07685 (WP_220623947.1, 546 aa)
- FumA, Fumarate hydratase class I, C-terminal domain (COG1838; EC 4.2.1.2): K0V07_RS07685 (WP_220623947.1, 546 aa)
- FumC, Fumarase hydratase, class II (COG0114; EC 4.2.1.2): K0V07_RS10605 (WP_220621362.1, 461 aa)
- Mdh, Malate dehydrogenase (COG0039; EC 1.1.1.37): K0V07_RS16180 (WP_220622432.1, 328 aa)
- AllD, Malate dehydrogenase (COG2055; EC 1.1.1.37): K0V07_RS08490 (WP_220620966.1, 366 aa)
Not found in this genome: AcnB (COG1049), IcdM (COG2838)
